EMBL GEMs Lacinutrix himadriensis E4 9a: Transport
Organism: Lacinutrix himadriensis E4 9a
50 reactions and 26 genes.
The model file names no subsystems; reactions are grouped by the subsystem or pathway that their identifiers have in BiGG, VMH, KEGG or MetaCyc, so a group may be only a fragment of its pathway.

- H+ [extracellular space] + 2-Phosphoglycolate [extracellular space] <-> 2-Phosphoglycolate [cytosol] + H+ [cytosol]. 2 Phosphoglycolate transport inout via proton symport, no gene assigned.
- 3'-AMP [extracellular space] + H+ [extracellular space] <-> H+ [cytosol] + 3'-AMP [cytosol]. 3  AMP transport inout via proton symport, no gene assigned.
- H+ [extracellular space] + 6-Phospho-D-gluconate [extracellular space] <-> 6-Phospho-D-gluconate [cytosol] + H+ [cytosol]. 6 Phospho D gluconate transport inout via proton symport, no gene assigned.
- 4-Aminobenzoate [extracellular space] <-> 4-Aminobenzoate [cytosol]. 4 aminobenzoate extracellular to cytosol, no gene assigned.
- Adenosine [extracellular space] + H+ [extracellular space] -> Adenosine [cytosol] + H+ [cytosol]. Adenosine transport in via proton symport, encoded by WP_055443697.1.
- L-Aspartate [extracellular space] + H+ [extracellular space] <-> L-Aspartate [cytosol] + H+ [cytosol]. L aspartate reversible transport via proton symport, encoded by WP_055444947.1.
- ATP [cytosol] + Cadmium [cytosol] + H2O [cytosol] -> ADP [cytosol] + H+ [cytosol] + Phosphate [cytosol] + Cadmium [extracellular space]. Cadmium transport out via ABC system (EC 3.6.3.46), encoded by WP_055442139.1.
- Cadmium [cytosol] + H+ [extracellular space] + Potassium [extracellular space] -> H+ [cytosol] + Potassium [cytosol] + Cadmium [extracellular space]. Cadminum transport out via antiport, encoded by WP_055444154.1.
- Citrate [extracellular space] + H+ [extracellular space] + Nickel [extracellular space] -> Citrate [cytosol] + H+ [cytosol] + Nickel [cytosol]. Citrate transport in via Ni complex, no gene assigned.
- Co2+ [cytosol] <-> Co2+ [extracellular space]. Cobalt (Co+2) transport via diffusion (extracellular to cytoplasm), encoded by WP_055444778.1.
- ATP [cytosol] + Cu2+ [cytosol] + H2O [cytosol] -> ADP [cytosol] + H+ [cytosol] + Phosphate [cytosol] + Cu2+ [extracellular space]. Copper export via ATPase (EC 3.6.3.4), encoded by WP_055442511.1 or WP_055442762.1.
- Cytidine [extracellular space] + H+ [extracellular space] -> Cytidine [cytosol] + H+ [cytosol]. Cytidine transport in via proton symport, encoded by WP_055443697.1.
- H+ [extracellular space] + Diacetyl [cytosol] -> H+ [cytosol] + Diacetyl [extracellular space]. Diacetyl transport out via proton antiport, no gene assigned.
- D-Alanine [extracellular space] + H+ [extracellular space] <-> D-Alanine [cytosol] + H+ [cytosol]. D-alanine transport via proton symport, encoded by WP_055443261.1.
- Dodecanoate (n-C12:0) [periplasm] + H+ [periplasm] -> Dodecanoate (n-C12:0) [cytosol] + H+ [cytosol]. Dodecanoate transport via proton symport, encoded by WP_083478359.1.
- H+ [extracellular space] + D-Serine [extracellular space] <-> H+ [cytosol] + D-Serine [cytosol]. D-serine transport via proton symport, encoded by WP_055443261.1.
- ATP [cytosol] + H2O [cytosol] + Fe2+ [extracellular space] -> ADP [cytosol] + Fe2+ [cytosol] + H+ [cytosol] + Phosphate [cytosol]. Iron (II) transport via ABC system, encoded by WP_055444010.1.
- D-Galactose [extracellular space] + H+ [extracellular space] -> D-Galactose [cytosol] + H+ [cytosol]. D galactose transport in via proton symport, encoded by WP_055443790.1.
- Phosphoenolpyruvate [cytosol] + Galactitol [extracellular space] -> Galactitol 1-phosphate [cytosol] + Pyruvate [cytosol]. Galactitol transport via PEP:Pyr PTS, no gene assigned.
- D-Galacturonate [extracellular space] + H+ [extracellular space] <-> D-Galacturonate [cytosol] + H+ [cytosol]. D-galacturonate transport via proton symport, reversible, encoded by WP_055443935.1.
- D-Glucuronate [extracellular space] + H+ [extracellular space] <-> D-Glucuronate [cytosol] + H+ [cytosol]. D-glucuronate transport via proton symport, reversible, encoded by WP_055443935.1.
- L-Glutamate [extracellular space] + H+ [extracellular space] <-> L-Glutamate [cytosol] + H+ [cytosol]. L glutamate transport via proton symport  reversible, encoded by WP_055444947.1.
- L-Glutamate [extracellular space] + Sodium [extracellular space] -> L-Glutamate [cytosol] + Sodium [cytosol]. Na+/glutamate symport, encoded by WP_055444665.1.
- Glycine betaine [extracellular space] + H+ [extracellular space] <-> Glycine betaine [cytosol] + H+ [cytosol]. Glycine betaine transport via proton symport, reversible, no gene assigned.
- Glycogen [extracellular space] -> Glycogen [cytosol]. Glycogen transport in, no gene assigned.
- Carbonic acid [extracellular space] <-> Carbonic acid [cytosol]. H2CO3TP, no gene assigned.
- H+ [periplasm] + Hexadecanoate (n-C16:0) [periplasm] -> H+ [cytosol] + Hexadecanoate (n-C16:0) [cytosol]. Hexadecanoate transport via proton symport, encoded by WP_083478263.1.
- H+ [extracellular space] + 4-Hydroxyphenylacetate [extracellular space] <-> H+ [cytosol] + 4-Hydroxyphenylacetate [cytosol]. Ydroxyphenylacetate transport in via proton symporter, no gene assigned.
- H+ [extracellular space] + L-Isoleucine [extracellular space] <-> H+ [cytosol] + L-Isoleucine [cytosol]. L isoleucine reversible transport via proton symport, encoded by WP_055442169.1.
- Potassium [extracellular space] -> Potassium [cytosol]. Potassium transport via uniport (facilitated diffusion), encoded by WP_055443517.1.
- H+ [extracellular space] + L-Leucine [extracellular space] <-> H+ [cytosol] + L-Leucine [cytosol]. L leucine reversible transport via proton symport, encoded by WP_055442169.1.
- L-Lysine [cytosol] + H+ [extracellular space] -> H+ [cytosol] + L-Lysine [extracellular space]. L lysine transport out via proton antiport reversible, encoded by WP_055442434.1.
- L-Lactate [cytosol] + Sodium [cytosol] + 2 H+ [extracellular space] + L-Malate [extracellular space] -> 2 H+ [cytosol] + L-Malate [cytosol] + L-Lactate [extracellular space] + Sodium [extracellular space]. Malate HNa lactate antiporter, encoded by WP_055443390.1.
- ATP [cytosol] + H2O [cytosol] + Maltoheptaose [extracellular space] -> ADP [cytosol] + H+ [cytosol] + Maltoheptaose [cytosol] + Phosphate [cytosol]. MALTHPabc, no gene assigned.
- H+ [extracellular space] + D-Mannose 6-phosphate [extracellular space] <-> H+ [cytosol] + D-Mannose 6-phosphate [cytosol]. MAN6P transport inout via proton symport, no gene assigned.
- Magnesium [extracellular space] -> Magnesium [cytosol]. Magnesium transport in/out via permease (no H+), encoded by WP_055444778.1 or WP_083478275.1.
- ATP [cytosol] + H2O [cytosol] + Mn2+ [extracellular space] -> ADP [cytosol] + H+ [cytosol] + Mn2+ [cytosol] + Phosphate [cytosol]. Manganese transport via ABC system (EC 3.6.3.35), encoded by WP_055444014.1 and WP_055444015.1 and WP_055444016.1 and WP_055444361.1.
- H+ [extracellular space] + Mn2+ [extracellular space] -> H+ [cytosol] + Mn2+ [cytosol]. Manganese transport in via proton symport, encoded by WP_055443928.1.
- H+ [periplasm] + Ammonium [periplasm] -> H+ [cytosol] + Ammonium [cytosol]. Ammonia ireversible transport (periplasm), encoded by WP_055443635.1.
- H+ [periplasm] + Undecaprenyl diphosphate galactose-rhamnose-mannose-abequose-acetyl [cytosol] -> H+ [cytosol] + Undecaprenyl diphosphate galactose-rhamnose-mannose-abequose-acetyl [periplasm]. O-antigen unit (O5) translocase, no gene assigned.
- Undecaprenyl diphosphate galactose-rhamnose-mannose-abequose-acetyl [periplasm] -> Undecaprenyl diphosphate galactose-rhamnose-mannose-abequose-acetyl [extracellular space]. O-antigen unit (O5) translocase, no gene assigned.
- H+ [periplasm] + Octadecanoate (n-C18:0) [periplasm] -> H+ [cytosol] + Octadecanoate (n-C18:0) [cytosol]. Octadecanoate transport via proton symport, no gene assigned.
- H+ [periplasm] + Octadecenoate (n-C18:1) [periplasm] -> H+ [cytosol] + Octadecenoate (n-C18:1) [cytosol]. Octadecenoate transport via proton symport, no gene assigned.
- H+ [extracellular space] + Sulfate [extracellular space] -> H+ [cytosol] + Sulfate [cytosol]. Sulfate transport in via proton symport, encoded by WP_055442831.1.
- Sulfur [extracellular space] <-> Sulfur [cytosol]. Sulfur diffusion, spontaneous (no gene).
- H+ [extracellular space] + Thymidine [extracellular space] -> H+ [cytosol] + Thymidine [cytosol]. Thymidine transport in via proton symport, encoded by WP_055443697.1.
- H+ [periplasm] + Tetradecanoate (n-C14:0) [periplasm] -> H+ [cytosol] + Tetradecanoate (n-C14:0) [cytosol]. Tetradecanoate transport via proton symport, encoded by WP_083478359.1.
- H+ [extracellular space] + Urate [extracellular space] <-> H+ [cytosol] + Urate [cytosol]. Urate permease, no gene assigned.
- H+ [extracellular space] + L-Valine [extracellular space] <-> H+ [cytosol] + L-Valine [cytosol]. L valine reversible transport via proton symport, encoded by WP_055442169.1.
- Zinc [cytosol] + H+ [extracellular space] + Potassium [extracellular space] -> H+ [cytosol] + Potassium [cytosol] + Zinc [extracellular space]. Zinc transport out via antiport, encoded by WP_055444154.1.